A KEGG organism pathway
Organism: Malaciobacter canalis (Prokaryotes > Bacteria > Campylobacterota > Malaciobacter)
The steps and any description are KEGG's general ones. This genome's genes are matched to them by orthology.

Reaction sequence 1:
1. Phosphatidate => CDP-diacylglycerol. CTP + Phosphatidate <=> Diphosphate + CDP-diacylglycerol (R01799, EC 2.7.7.41). Catalysed by phosphatidate cytidylyltransferase: cdsA (ACAN_0266).
2. CDP-diacylglycerol => Phosphatidylserine. CDP-diacylglycerol + L-Serine <=> CMP + Phosphatidylserine (R01800, EC 2.7.8.8). Catalysed by CDP-diacylglycerol---serine O-phosphatidyltransferase: pssA (ACAN_1484).
3. Phosphatidylserine => Phosphatidylethanolamine. Phosphatidylserine <=> Phosphatidylethanolamine + CO2 (R02055, EC 4.1.1.65). Catalysed by phosphatidylserine decarboxylase: psd (ACAN_2624), ACAN_0613.

Further reactions:
  1,2-Diacyl-sn-glycerol => Phosphatidate. ATP + 1,2-Diacyl-sn-glycerol <=> ADP + Phosphatidate (R02240, EC 2.7.1.107). Catalysed by diacylglycerol kinase (ATP): dgkA (ACAN_1978).
  Phosphatidylcholine => 1-Acyl-sn-glycero-3-phosphocholine. Phosphatidylcholine + H2O <=> 1-Acyl-sn-glycero-3-phosphocholine + Fatty acid (R01315, EC 3.1.1.4). Catalysed by phospholipase A1/A2: pldA (ACAN_1856).
  Phosphatidylcholine => 2-Acyl-sn-glycero-3-phosphocholine. Phosphatidylcholine + H2O <=> 2-Acyl-sn-glycero-3-phosphocholine + Fatty acid (R01316, EC 3.1.1.32). Catalysed by phospholipase A1/A2: pldA.
  sn-Glycerol 3-phosphate <=> Glycerone phosphate. sn-Glycerol 3-phosphate + NAD+ <=> Glycerone phosphate + NADH + H+ (R00842, EC 1.1.1.94). Catalysed by glycerol-3-phosphate dehydrogenase (NAD(P)+): gpsA (ACAN_0082).
  1-Acyl-sn-glycerol 3-phosphate => Phosphatidate. Phosphatidate + CoA <=> 1-Acyl-sn-glycerol 3-phosphate + Acyl-CoA (R02241, EC 2.3.1.51). Catalysed by 1-acyl-sn-glycerol-3-phosphate acyltransferase: ACAN_1736, plsC (ACAN_0331).
  sn-Glycerol 3-phosphate <=> Glycerone phosphate. sn-Glycerol 3-phosphate + NADP+ <=> Glycerone phosphate + NADPH + H+ (R00844, EC 1.1.1.94). Catalysed by glycerol-3-phosphate dehydrogenase (NAD(P)+): gpsA.
  sn-Glycerol 3-phosphate => 1-Acyl-sn-glycerol 3-phosphate. Acyl phosphate + sn-Glycerol 3-phosphate <=> 1-Acyl-sn-glycerol 3-phosphate + Orthophosphate (R12241, EC 2.3.1.275). Catalysed by acyl phosphate:glycerol-3-phosphate acyltransferase: plsY (ACAN_0384).
  Phosphatidylserine => 2-Acyl-sn-glycero-3-phosphoserine. Phosphatidylserine + H2O <=> 2-Acyl-sn-glycero-3-phosphoserine + Fatty acid (R04034, EC 3.1.1.32). Catalysed by phospholipase A1/A2: pldA.
  Phosphatidylethanolamine => 1-Acyl-sn-glycero-3-phosphoethanolamine. Phosphatidylethanolamine + H2O <=> 1-Acyl-sn-glycero-3-phosphoethanolamine + Fatty acid (R02053, EC 3.1.1.4). Catalysed by phospholipase A1/A2: pldA.
  Phosphatidylethanolamine => 2-Acyl-sn-glycero-3-phosphoethanolamine. Phosphatidylethanolamine + H2O <=> 2-Acyl-sn-glycero-3-phosphoethanolamine + Fatty acid (R02054, EC 3.1.1.32). Catalysed by phospholipase A1/A2: pldA.
  2-Acyl-sn-glycero-3-phosphoethanolamine => Phosphatidylethanolamine. Acyl-[acyl-carrier protein] + 2-Acyl-sn-glycero-3-phosphoethanolamine <=> Acyl-carrier protein + Phosphatidylethanolamine (R04864, EC 2.3.1.40). Catalysed by acyl-[acyl-carrier-protein]-phospholipid O-acyltransferase / long-chain-fatty-acid--[acyl-carrier-protein] ligase: aas (ACAN_2554).
  CDP-diacylglycerol => Phosphatidylglycerophosphate. CDP-diacylglycerol + sn-Glycerol 3-phosphate <=> CMP + Phosphatidylglycerophosphate (R01801, EC 2.7.8.5). Catalysed by CDP-diacylglycerol---glycerol-3-phosphate 3-phosphatidyltransferase: pgsA (ACAN_1829).
  Phosphatidylglycerophosphate => Phosphatidylglycerol. Phosphatidylglycerophosphate + H2O <=> Phosphatidylglycerol + Orthophosphate (R02029, EC 3.1.3.27). Catalysed by phosphatidylglycerophosphatase A: pgpA (ACAN_0172).

This pathway is Glycerophospholipid metabolism - Malaciobacter canalis.
KEGG pathway acaa00564
Class: Metabolism > Lipid metabolism

Modules complete in this genome:
  Phosphatidylethanolamine (PE) biosynthesis, PA => PS => PE (M00093)
